# Natural killer cell mediated cytotoxicity - Balaenoptera acutorostrata scammoni (minke whale)
KEGG pathway bacu04650
Organism: Balaenoptera acutorostrata scammoni (minke whale) (Eukaryotes > Animals > Mammals > Artiodactyla)
The steps and any description are KEGG's general ones. This genome's genes are matched to them by orthology.
Class: Organismal Systems > Immune system

Interactions and regulation (reference wiring, genes placed by orthology)
- Key: -> activation, -| inhibition, => induced expression, =| repressed expression, --- binding, -+- dissociation, ..> indirect effect, -/- lost interaction, ... state change.
- the complex of KLRD1 + 103007543 [KLRC1] -> PTPN6; PTPN11/103008474 [PTPN11]
- PTPN11/103008474 [PTPN11] -| VAV2/VAV1/VAV3; LCP2; LAT/LAT2 (dephosphorylation)
- LCP2 -> GRB2
- GRB2 -> SOS1/SOS2
- SOS1/SOS2 -> HRAS/KRAS/NRAS
- HRAS/KRAS/NRAS -> BRAF/RAF1/ARAF
- BRAF/RAF1/ARAF -> MAP2K1/MAP2K2 (phosphorylation)
- MAP2K1/MAP2K2 -> MAPK1/MAPK3 (phosphorylation)
- MAPK1/MAPK3 ..> TNF; CSF2; IFNG
- IFNG -> IFNGR1/IFNGR2; IFNAR1 group (IFNAR1, IFNAR2, IFNGR1, IFNGR2)
- IFNGR1/IFNGR2 ..> FAS
- IFNAR1 group ..> TNFSF10
- TNFSF10 -> 103003908 [TNFRSF10A_B]/103004545 [TNFRSF10A_B]/103017407 [TNFRSF10A_B]
- VAV2/VAV1/VAV3 -> RAC1/RAC2/RAC3
- RAC1/RAC2/RAC3 -> PAK1
- PAK1 -> MAP2K1/MAP2K2 (phosphorylation)
- LAT/LAT2 -> GRB2
- PTPN6 -| VAV2/VAV1/VAV3; LCP2; LAT/LAT2 (dephosphorylation)
- ICAM1/ICAM2 -> the complex of ITGAL + ITGB2
- ICAM1/ICAM2 -> the complex of ITGB2 + ITGAL
- the complex of ITGB2 + ITGAL -> PTK2B; VAV2/VAV1/VAV3
- PTK2B -> RAC1/RAC2/RAC3
- LCK -> TYROBP (phosphorylation)
- TYROBP -> ZAP70; SYK
- TYROBP --- KLRD1; NCR2
- SYK -> PIK3CA group (PIK3CA, PIK3CB, PIK3CD, PIK3R1, PIK3R3, PIK3R2); SHC1 group (SHC1, SHC2, SHC3, SHC4)
- SYK -> LCP2; LAT/LAT2; LAT (phosphorylation)
- SHC1 group -> GRB2
- PIK3CA group -> RAC1/RAC2/RAC3
- LAT -> GRB2; PLCG1/PLCG2
- ZAP70 -> PIK3CA group; SHC1 group
- ZAP70 -> LCP2; LAT/LAT2; LAT (phosphorylation)
- SH3BP2 --- VAV2/VAV1/VAV3; PLCG1/PLCG2
- PLCG1/PLCG2 -> VAV2/VAV1/VAV3
- 103002153 [IGH] group (103002153 [IGH], 103002419 [IGH], 103003240 [IGH], 103004077 [IGH]) -> LOC103008795
- FYN -> TYROBP; FCER1G (phosphorylation)
- FCER1G -> ZAP70; SYK
- FCER1G --- NCR1; LOC103008795; NCR3
- RAET1E -> KLRK1
- MICB -> KLRK1
- ULBP3 -> KLRK1
- CD48 -> CD244
- CD244 -> SH2D1B; SH2D1A; LAT
- SH2D1A -> FYN
- FYN -> CD244 (phosphorylation)
- HCST -> PLCG1/PLCG2; PIK3CA group; GRB2
- HCST --- KLRK1
- PPP3CA group (PPP3CA, PPP3CC, PPP3CB, PPP3R2, PPP3R1) -> NFATC2/NFATC1 (dephosphorylation)
- NFATC2/NFATC1 ..> TNF; CSF2
- IFNG group (IFNG, IFNA7, IFNB1, LOC103007162, LOC103008826, LOC103010469, LOC103010766, LOC130708420, LOC130708421, LOC130708422, LOC130708423) -> IFNAR1 group
- FASLG -> FAS
- GZMB/103000247 [GZMB] -> CASP3/LOC102999375; BID

Genes
- PIK3CA (103012691): phosphatidylinositol-4,5-bisphosphate 3-kinase catalytic subunit alpha [K00922; EC 2.7.1.153]
- PIK3CB (103012931): phosphatidylinositol-4,5-bisphosphate 3-kinase catalytic subunit beta [K00922; EC 2.7.1.153]
- PIK3CD (103014043): phosphatidylinositol-4,5-bisphosphate 3-kinase catalytic subunit delta [K00922; EC 2.7.1.153]
- PLCG1 (103016663): phospholipase C gamma 1 [K01116; EC 3.1.4.11]
- 103000247: mast cell protease 3-like [K01353; EC 3.4.21.79]
- GZMB (103010961): granzyme B [K01353; EC 3.4.21.79]
- LOC102999375 (102999375): caspase 3 [K02187; EC 3.4.22.56]
- CASP3 (103019939): caspase 3 [K02187; EC 3.4.22.56]
- PIK3R1 (103007464): phosphoinositide-3-kinase regulatory subunit 1 [K02649]
- PIK3R3 (103008077): phosphoinositide-3-kinase regulatory subunit 3 [K02649]
- PIK3R2 (103009307): phosphoinositide-3-kinase regulatory subunit 2 [K02649]
- PRKCA (103004532): protein kinase C alpha [K02677; EC 2.7.11.13]
- HRAS (103006545): HRas proto-oncogene, GTPase [K02833]
- SOS1 (102999196): SOS Ras/Rac guanine nucleotide exchange factor 1 [K03099]
- SOS2 (103019365): SOS Ras/Rho guanine nucleotide exchange factor 2 [K03099]
- TNF (103005897): tumor necrosis factor [K03156]
- PPP3CA (102997475): protein phosphatase 3 catalytic subunit alpha [K04348; EC 3.1.3.16]
- PPP3CC (103008480): protein phosphatase 3 catalytic subunit gamma [K04348; EC 3.1.3.16]
- PPP3CB (103009446): protein phosphatase 3 catalytic subunit beta [K04348; EC 3.1.3.16]
- GRB2 (103010512): growth factor receptor bound protein 2 [K04364]
- BRAF (103002372): B-Raf proto-oncogene, serine/threonine kinase [K04365; EC 2.7.11.1]
- RAF1 (103014337): Raf-1 proto-oncogene, serine/threonine kinase [K04366; EC 2.7.11.1]
- MAP2K1 (103017381): mitogen-activated protein kinase kinase 1 [K04368; EC 2.7.12.2]
- MAP2K2 (103018627): mitogen-activated protein kinase kinase 2 [K04369; EC 2.7.12.2]
- MAPK1 (102999619): mitogen-activated protein kinase 1 [K04371; EC 2.7.11.24]
- MAPK3 (103002590): mitogen-activated protein kinase 3 [K04371; EC 2.7.11.24]
- FASLG (102999836): Fas ligand [K04389]
- FAS (103020508): Fas cell surface death receptor [K04390]
- RAC1 (103007995): ras-related C3 botulinum toxin substrate 1 (rho family, small GTP binding protein Rac1) [K04392]
- PAK1 (103010714): p21 (RAC1) activated kinase 1 [K04409; EC 2.7.11.1]
- NFATC1 (102999338): nuclear factor of activated T-cells 1 [K04446]
- IFNG (103020304): interferon gamma [K04687]
- TNFSF10 (102997406): tumor necrosis factor superfamily member 10 [K04721]
- 103003908: tumor necrosis factor receptor superfamily member 10A-like [K04722]
- 103004545: tumor necrosis factor receptor superfamily member 10A-like [K04722]
- 103017407: tumor necrosis factor receptor superfamily member 26-like [K04722]
- BID (103013636): BH3 interacting domain death agonist [K04726]
- IFNAR1 (102998082): interferon alpha and beta receptor subunit 1 [K05130]
- IFNAR2 (103020704): interferon alpha and beta receptor subunit 2 [K05131]
- IFNGR1 (103000886): interferon gamma receptor 1 [K05132]
- IFNGR2 (102997804): interferon gamma receptor 2 [K05133]
- LOC103007162 (103007162): interferon alpha [K05414]
- LOC103008826 (103008826): interferon alpha [K05414]
- IFNA7 (103009695): interferon alpha 7 [K05414]
- LOC103010469 (103010469): interferon alpha [K05414]
- LOC103010766 (103010766): interferon alpha [K05414]
- LOC130708420 (130708420): interferon alpha [K05414]
- LOC130708421 (130708421): interferon alpha [K05414]
- LOC130708422 (130708422): interferon alpha [K05414]
- LOC130708423 (130708423): interferon alpha [K05414]
- IFNB1 (103011926): interferon beta [K05415]
- CSF2 (103005117): colony stimulating factor 2 [K05427]
- PTPN6 (103005216): protein tyrosine phosphatase, non-receptor type 6 [K05697; EC 3.1.3.48]
- FYN (103012275): FYN proto-oncogene, Src family tyrosine kinase [K05703; EC 2.7.10.2]
- ITGAL (103015686): integrin subunit alpha L [K05718]
- VAV2 (103002083): vav guanine nucleotide exchange factor 2 [K05730]
- VAV1 (103018979): vav guanine nucleotide exchange factor 1 [K05730]
- VAV3 (103019070): vav guanine nucleotide exchange factor 3 [K05730]
- SYK (103013608): spleen associated tyrosine kinase [K05855; EC 2.7.10.2]
- LCK (102998192): LCK proto-oncogene, Src family tyrosine kinase [K05856; EC 2.7.10.2]
- PLCG2 (103014764): phospholipase C gamma 2 [K05859; EC 3.1.4.11]
- PTK2B (103016023): protein tyrosine kinase 2 beta [K05871; EC 2.7.10.2]
- PPP3R2 (103009602): protein phosphatase 3 regulatory subunit B, beta [K06268]
- PPP3R1 (114238791): serine/threonine-protein phosphatase 2B regulatory subunit [K06268]
- SHC1 (103015382): SHC adaptor protein 1 [K06279]
- LOC103008795 (103008795): low affinity immunoglobulin gamma Fc region receptor III-like [K06463]
- ITGB2 (103008120): integrin subunit beta 2 [K06464]
- CD48 (102999047): CD48 molecule [K06479]
- ICAM1 (103020269): intercellular adhesion molecule 1 [K06490]
- KLRD1 (103008245): killer cell lectin like receptor D1 [K06516]
- ICAM2 (103016676): intercellular adhesion molecule 2 [K06523]
- 103007543: NKG2-A/NKG2-B type II integral membrane protein-like [K06541]
- CD244 (103018808): CD244 molecule [K06582]
- KLRK1 (103007842): killer cell lectin like receptor K1 [K06728]
- NCR1 (102999280): natural cytotoxicity triggering receptor 1 [K06741]
- NCR2 (102998241): natural cytotoxicity triggering receptor 2 [K06742]
- NCR3 (103004862): natural cytotoxicity triggering receptor 3 [K06743]
- 103002153: putative V-set and immunoglobulin domain-containing-like protein IGHV4OR15-8-like [K06856]
- 103002419: putative V-set and immunoglobulin domain-containing-like protein IGHV4OR15-8-like [K06856]
- 103003240: putative V-set and immunoglobulin domain-containing-like protein IGHV4OR15-8-like [K06856]
- 103004077: putative V-set and immunoglobulin domain-containing-like protein IGHV4OR15-8-like [K06856]
- PTPN11 (103004467): protein tyrosine phosphatase, non-receptor type 11 [K07293; EC 3.1.3.48]
- 103008474: tyrosine-protein phosphatase non-receptor type 11-like [K07293; EC 3.1.3.48]
- ZAP70 (103014268): zeta-chain (TCR) associated protein kinase 70kDa [K07360; EC 2.7.10.2]
- LCP2 (103010545): lymphocyte cytosolic protein 2 [K07361]
- LAT (103019975): linker for activation of T-cells [K07362]
- PRF1 (103015146): perforin 1 [K07818]
- KRAS (103015457): KRAS proto-oncogene, GTPase [K07827]
- NRAS (103004931): neuroblastoma RAS viral oncogene homolog [K07828]
- RAC2 (103006132): ras-related C3 botulinum toxin substrate 2 (rho family, small GTP binding protein Rac2) [K07860]
- RAC3 (103019253): ras-related C3 botulinum toxin substrate 3 (rho family, small GTP binding protein Rac3) [K07861]
- FCER1G (103012370): uncharacterized LOC103012370 [K07983]
- SH3BP2 (103010347): SH3-domain binding protein 2 [K07984]
- MICB (103005235): MHC class I-related protein [K07985]
- ULBP3 (103010770): UL16 binding protein [K07986]
- RAET1E (103018930): retinoic acid early transcript 1 [K07987]
- HCST (102998088): hematopoietic cell signal transducer [K07988]
- SH2D1B (103005134): SH2 domain-containing protein 1B [K07989]
- SH2D1A (103002941): SH2 domain-containing protein 1A [K07990]
- TYROBP (102998363): TYRO protein tyrosine kinase binding protein [K07992]
- ARAF (103020975): A-Raf proto-oncogene, serine/threonine kinase [K08845; EC 2.7.11.1]
- NFATC2 (103017564): nuclear factor of activated T-cells 2 [K17332]
- SHC2 (103006868): SHC adaptor protein 2 [K17447]
- SHC3 (103017986): SHC adaptor protein 3 [K17448]
- SHC4 (102999132): SHC adaptor protein 4 [K17449]
- PRKCB (103012542): protein kinase C beta [K19662; EC 2.7.11.13]
- PRKCG (103017540): protein kinase C gamma [K19663; EC 2.7.11.13]
- LAT2 (103000397): linker for activation of T-cells family member 2 [K26356]
